Exchange and demand reactions in Lelliottia amnigena
Subsystem of Lelliottia_amnigena_S31_bc31__testmultiplegenomes_RAST_fbamodel_SEED_model (TheMEMOLab/SalmonMicrobialGenomeAtlas_SMGA), a genome-scale metabolic model of Lelliottia amnigena. It holds 159 reactions.

Boundary reactions, extracellular_0, both ways: H+; Adenosine; Fumarate; Nitrite; Ornithine; Galactose; Succinate; L-methionine R-oxide; Pb; Xylose; Glycine; Deoxyuridine; PPi; Putrescine; Salicin; L-Threonine; L-Proline; Na+; Cd2+; Cbl; Inosine; Pyruvate; GLUM; D-Fructose; Glycerol-3-phosphate; L-Glutamate; Ubiquinone-8; Ubiquinol-8; Urea; Cytidine; Ca2+; Cu2+; L-Leucine; Thymidine; L-Arabinose; D-Mannitol; Cys-Gly; GLCN; NH3; L-Arginine; Ni2+; hexanesulfonate; Maltose; K+; Nicotinamide ribonucleotide; Glycerol; Phosphate; D-glucose-6-phosphate; L-Methionine; Deoxyadenosine; Zn2+; fe3; Uridine; Palmitate; L-Histidine; Deoxycytidine; Sucrose; ethanesulfonate; Dulcose; 2-keto-3-deoxygluconate; D-Serine; Spermidine; L-Serine; PAN; Acetate; Ferrichrome; D-Methionine; L-Aspartate; N-Acetyl-D-glucosamine; L-Alanine; Gly-Cys; L-Lysine; Ursin; Deoxyguanosine; Glucuronate; XAN; L-Asparagine; Phenylpropanoate; Deoxyinosine; Amylotriose; Sorbitol; D-Galacturonate; D-Alanine; D-Galactonate; Mg; D-Mannose; Fe2+; L-Lactate; Isethionate; butanesulfonate; BET; L-Tryptophan; Formate; Sulfate; Co2+; Myristic acid; D-Glucarate; Phosphonate; Mn2+; Guanosine; L-Methionine S-oxide; Cl-; Hg2+; D-Malate; D-Glucose; Citrate; Nitrate; TRHL; D-Ribose; HYXN; Sulfoacetate; H2S2O3; Maltohexaose; L-Tyrosine; L-Isoleucine; O2; Vitamin B12; methanesulfonate; Uracil; L-Glutamine; L-Valine; ocdca; Methanol; Thymine; LACT; L-Rhamnose; Thiamin; L-Phenylalanine; L-Malate; L-Fucose 1-phosphate; CELB; D-mannose-6-phosphate; Shikimate; Adenine; L-Cystine; GSH; Calomide; Ala-Ala; Chitobiose; N-Acetylmuramate; Arsenite; 4-Hydroxybenzoate; Enterobactin; Fe-enterochlin; CO2; Methane; H2; H2O; Riboflavin; Pyridoxal.

Boundary reactions, extracellular_0, both ways: Folate; BIOT; L-Cysteine; S-Adenosyl-L-methionine; Niacin; Heme.

Boundary reactions, cytosol_0, both ways: 4-5-dihydroxy-2-3-pentanedione; S-Adenosyl-4-methylthio-2-oxobutanoate; Biomass.